CMP phosphorylation

Organism: Olea europaea var. sylvestris
Source: Oeuropaea_sylvestrisCyc enzyme list, placed on PMN pathways by enzyme name (computationally predicted pathway/genome database)

Reaction steps:
1. ATP + CMP <=> ADP + CDP (EC 2.7.4.14, 2.7.4.25; RXN-11832)
   enzyme: CMP kinase, encoded by Oeu028184.1, Oeu024968.1, Oeu021710.2, Oeu002896.3, Oeu034857.1
2. ATP + CDP => ADP + CTP (EC 2.7.4.6; CDPKIN-RXN)
   no enzyme is linked to this step in the database

Genes (5): Oeu028184.1, Oeu024968.1, Oeu021710.2, Oeu002896.3, Oeu034857.1

Identifier: PWY-7205
Pathway class: Pyrimidine Nucleotide Salvage
Part of: superpathway of pyrimidine ribonucleosides salvage
Linked pathways: CMP -> pyrimidine ribonucleosides salvage I
Evidence in the reference record: experimental
